Organism: Brassica rapa
Source: MapMan bin assignment (PLAZA 5.0)

Genes assigned to this bin (2):
- BraA08t32608Z
- BraA10t42937Z

MapMan bin: Cell wall organisation > cellulose > cellulose synthase complex (CSC) > microtubule-dependent CSC insertion > microtubule-interacting protein (CC)
Identifier: 21.1.1.4.1
Parent bin: Cell wall organisation > cellulose > cellulose synthase complex (CSC) > microtubule-dependent CSC insertion
